DUMP biosynthesis in Kitasatospora acidiphila

Class: Pyrimidine metabolism. Proteins placed by automatic annotation (unreviewed entries).

Sub-pathway: dUMP from dCTP
Step 1 of 1: dCTP deaminase (dUMP-forming) (EC 3.5.4.30). Genes: dcd (E6W39_22110, A0A540W7U4)
  dCTP + 2 H2O = dUMP + NH4(+) + diphosphate [RHEA:19205]

Sub-pathway: dUMP from dCTP (dUTP route)
Step 2 of 2: dUTP diphosphatase (EC 3.6.1.23). Genes: dut (E6W39_14295, A0A540W2E5)
  dUTP + H2O = dUMP + diphosphate + H(+) [RHEA:10248]
